Organism: Staphylococcus argenteus. Proteins placed by automatic annotation (unreviewed entries).

Sub-pathway: malonyl-CoA from acetyl-CoA
Step 1 of 1: biotin carboxylase (EC 6.3.4.14). Genes: accC (BN1326_80068, A0A7U7JUU8)
  N(6)-biotinyl-L-lysyl-[protein] + hydrogencarbonate + ATP = N(6)-carboxybiotinyl-L-lysyl-[protein] + ADP + phosphate + H(+) [RHEA:13501]
Step 1 of 1: acetyl-CoA carboxytransferase (EC 2.1.3.15). Genes: accD (BN1326_80232, A0A7U7PYM8), accA (BN1326_80231, A0A7U7PYP9)
  N(6)-carboxybiotinyl-L-lysyl-[protein] + acetyl-CoA = N(6)-biotinyl-L-lysyl-[protein] + malonyl-CoA [RHEA:54728]

Pathway: malonyl-CoA biosynthesis (lipid metabolism) in Staphylococcus argenteus.
